L-lysine biosynthesis via DAP pathway in Litoreibacter ponti

Class: Amino-acid biosynthesis. Proteins placed by automatic annotation (unreviewed entries).

Sub-pathway: (S)-tetrahydrodipicolinate from L-aspartate
Step 1 of 4: aspartate kinase (EC 2.7.2.4). Genes: C8N43_1616 (A0A2T6BLL3)
  L-aspartate + ATP = 4-phospho-L-aspartate + ADP [RHEA:23776]
Step 2 of 4: aspartate-semialdehyde dehydrogenase (EC 1.2.1.11). Genes: asd (C8N43_2687, A0A2T6BPL0)
  L-aspartate 4-semialdehyde + phosphate + NADP(+) = 4-phospho-L-aspartate + NADPH + H(+) [RHEA:24284]
Step 3 of 4: 4-hydroxy-tetrahydrodipicolinate synthase (EC 4.3.3.7). Genes: dapA (C8N43_2206, A0A2T6BNA2)
  L-aspartate 4-semialdehyde + pyruvate = (2S,4S)-4-hydroxy-2,3,4,5-tetrahydrodipicolinate + H2O + H(+) [RHEA:34171]
Step 4 of 4: 4-hydroxy-tetrahydrodipicolinate reductase (EC 1.17.1.8). Genes: dapB (C8N43_2334, A0A2T6BNK5)
  (S)-2,3,4,5-tetrahydrodipicolinate + NAD(+) + H2O = (2S,4S)-4-hydroxy-2,3,4,5-tetrahydrodipicolinate + NADH + H(+) [RHEA:35323]
  (S)-2,3,4,5-tetrahydrodipicolinate + NADP(+) + H2O = (2S,4S)-4-hydroxy-2,3,4,5-tetrahydrodipicolinate + NADPH + H(+) [RHEA:35331]

Sub-pathway: LL-2,6-diaminopimelate from (S)-tetrahydrodipicolinate (succinylase route)
Step 1 of 3: 2,3,4,5-tetrahydropyridine-2,6-dicarboxylate N-succinyltransferase (EC 2.3.1.117). Genes: dapD (C8N43_2718, A0A2T6BPQ9)
  (S)-2,3,4,5-tetrahydrodipicolinate + succinyl-CoA + H2O = (S)-2-succinylamino-6-oxoheptanedioate + CoA [RHEA:17325]
Step 3 of 3: succinyl-diaminopimelate desuccinylase (EC 3.5.1.18). Genes: dapE (C8N43_2712, A0A2T6BPQ3)
  N-succinyl-(2S,6S)-2,6-diaminopimelate + H2O = (2S,6S)-2,6-diaminopimelate + succinate [RHEA:22608]

Sub-pathway: DL-2,6-diaminopimelate from LL-2,6-diaminopimelate
Step 1 of 1: diaminopimelate epimerase (EC 5.1.1.7). Genes: dapF (C8N43_2537, A0A2T6BPA3)
  (2S,6S)-2,6-diaminopimelate = meso-2,6-diaminopimelate [RHEA:15393]

Sub-pathway: L-lysine from DL-2,6-diaminopimelate
Step 1 of 1: diaminopimelate decarboxylase (EC 4.1.1.20). Genes: lysA (C8N43_2006, A0A2T6BMP7)
  meso-2,6-diaminopimelate + H(+) = L-lysine + CO2 [RHEA:15101]
